A KEGG organism pathway
Organism: Mucilaginibacter daejeonensis (Prokaryotes > Bacteria > Bacteroidota > Mucilaginibacter)
Projected from a reference pathway through KEGG orthologs, so not all of it need apply to this organism.

[Reactions]
- Cephalosporin C => Deacetylcephalosporin C. Cephalosporin C + H2O <=> Deacetylcephalosporin C + Acetate (R03062, EC 3.1.1.41). Catalysed by cephalosporin-C deacetylase: LLH06_19410, LLH06_19415, LLH06_08425.
- Penicillin => 6-Aminopenicillanate. Penicillin + H2O <=> Carboxylate + 6-Aminopenicillanate (R02170, EC 3.5.1.11). Catalysed by penicillin G amidase: LLH06_15160.

This pathway is Penicillin and cephalosporin biosynthesis - Mucilaginibacter daejeonensis.
KEGG pathway mdj00311
Class: Metabolism > Biosynthesis of other secondary metabolites
